# Cell cycle organisation > mitosis and meiosis > sister chromatid separation > spindle assembly checkpoint machinery

Organism: Brachypodium distachyon
Source: MapMan bin assignment (PLAZA 5.0)

Cell cycle organisation > mitosis and meiosis > sister chromatid separation > spindle assembly checkpoint machinery > mitotic checkpoint kinase (BUB1) (1):
- LOC100829169 (mitotic checkpoint serine/threonine-protein kinase BUB1)

Cell cycle organisation > mitosis and meiosis > sister chromatid separation > spindle assembly checkpoint machinery > checkpoint protein (BUB3) (3):
LOC100832220 LOC100836906 LOC100837737

Cell cycle organisation > mitosis and meiosis > sister chromatid separation > spindle assembly checkpoint machinery > checkpoint protein (MAD1) (1):
LOC100840306

Cell cycle organisation > mitosis and meiosis > sister chromatid separation > spindle assembly checkpoint machinery > checkpoint protein (MAD2) (1):
- LOC100829553 (mitotic spindle checkpoint protein MAD2)

Cell cycle organisation > mitosis and meiosis > sister chromatid separation > spindle assembly checkpoint machinery > checkpoint protein (MAD3/BUBR1) (2):
- LOC100821013 (mitotic spindle checkpoint protein BUBR1)
- LOC100830663 (probable inactive serine/threonine-protein kinase bub1)

Cell cycle organisation > mitosis and meiosis > sister chromatid separation > spindle assembly checkpoint machinery > mitotic checkpoint kinase (MPS1) (1):
LOC100831083

Cell cycle organisation > mitosis and meiosis > sister chromatid separation > spindle assembly checkpoint machinery > checkpoint protein (TANMEI) (1):
LOC100830235

Cell cycle organisation > mitosis and meiosis > sister chromatid separation > spindle assembly checkpoint machinery > checkpoint protein (RAD17) (1):
- LOC100837229 (uncharacterized LOC100837229)

Identifier: 13.3.4.5
Parent bin: Cell cycle organisation > mitosis and meiosis > sister chromatid separation
Child terms with annotated genes: Cell cycle organisation > mitosis and meiosis > sister chromatid separation > spindle assembly checkpoint machinery > mitotic checkpoint kinase (BUB1) (1); Cell cycle organisation > mitosis and meiosis > sister chromatid separation > spindle assembly checkpoint machinery > checkpoint protein (BUB3) (3); Cell cycle organisation > mitosis and meiosis > sister chromatid separation > spindle assembly checkpoint machinery > checkpoint protein (MAD1) (1); Cell cycle organisation > mitosis and meiosis > sister chromatid separation > spindle assembly checkpoint machinery > checkpoint protein (MAD2) (1); Cell cycle organisation > mitosis and meiosis > sister chromatid separation > spindle assembly checkpoint machinery > checkpoint protein (MAD3/BUBR1) (2); Cell cycle organisation > mitosis and meiosis > sister chromatid separation > spindle assembly checkpoint machinery > mitotic checkpoint kinase (MPS1) (1); Cell cycle organisation > mitosis and meiosis > sister chromatid separation > spindle assembly checkpoint machinery > checkpoint protein (TANMEI) (1); Cell cycle organisation > mitosis and meiosis > sister chromatid separation > spindle assembly checkpoint machinery > checkpoint protein (RAD17) (1)
